Inorganic Ion Transport and Metabolism in Solemya velum gill symbiont WH
Subsystem of EMBL GEMs Solemya velum gill symbiont WH, a genome-scale metabolic model of Solemya velum gill symbiont WH. It holds 29 reactions and 18 genes.
The model file names no subsystems; reactions are grouped by the subsystem or pathway that their identifiers have in BiGG, VMH, KEGG or MetaCyc, so a group may be only a fragment of its pathway.

reaction | equation | compartment | EC | gene rule | PMID
Calcium / sodium antiporter (1:1) | Calcium [cytosol] + Sodium [periplasm] <-> Sodium [cytosol] + Calcium [periplasm] | several | - | BOW06_RS04740 [WP_043116348_1] | -
Chloride transport out via proton antiport (2:1) (periplasm) | H+ [cytosol] + 2 Chloride [periplasm] -> 2 Chloride [cytosol] + H+ [periplasm] | several | - | BOW06_RS09975 [WP_043116183_1] | -
Copper transport in via permease (no H+) | Cu2+ [periplasm] -> Cu2+ [cytosol] | several | - | WP_080749021.1 | -
Iron (II) transport via ABC system (periplasm) | ATP [cytosol] + H2O [cytosol] + Fe2+ [periplasm] -> ADP [cytosol] + Fe2+ [cytosol] + H+ [cytosol] + Phosphate [cytosol] | several | - | feoB [WP_052132208_1] | -
Iron (+2) transport in via permease (no H+) | Fe2+ [periplasm] -> Fe2+ [cytosol] | several | - | WP_080749021.1 | -
Fe-enterobactin transport via ABC system (periplasm) | ATP [cytosol] + H2O [cytosol] + Fe-enterobactin [periplasm] -> ADP [cytosol] + Fe-enterobactin [cytosol] + H+ [cytosol] + Phosphate [cytosol] | several | 3.6.3.34 | - | -
Fe-enterobactin reduction (Fe(III)-unloading) | 2 Fe-enterobactin + Reduced FMN -> 2 Enterochelin + 2 Fe2+ + FMN + 2 H+ | cytosol | - | - | -
Enterochelin transport (secretion periplasm) | Enterochelin [periplasm] + H+ [periplasm] -> H+ [cytosol] + Enterochelin [extracellular space] | several | - | WP_078452786.1 | -
Magnesium (Mg+2) ABC transporter (ubtake, periplasm) | ATP [cytosol] + H2O [cytosol] + Magnesium [periplasm] -> ADP [cytosol] + H+ [cytosol] + Magnesium [cytosol] + Phosphate [cytosol] | several | 3.6.3.2 | WP_043117371.1 or mgtE [WP_043118036_1] | -
Molybdate transport via ABC system (periplasm) | ATP [cytosol] + H2O [cytosol] + Molybdate [periplasm] -> ADP [cytosol] + H+ [cytosol] + Molybdate [cytosol] + Phosphate [cytosol] | several | 3.6.3.29 | - | -
Sodium transport out via proton antiport (cytoplasm to periplasm) | Sodium [cytosol] + H+ [periplasm] -> H+ [cytosol] + Sodium [periplasm] | several | - | WP_052132193.1 | -
Ammonia reversible transport (periplasm) | Ammonium [periplasm] <-> Ammonium [cytosol] | several | - | WP_043115135.1 (can also be spontaneous) | -
Nickle (Ni+2) transport out via proton antiport (periplasm) | Nickel [cytosol] + H+ [periplasm] -> H+ [cytosol] + Nickel [periplasm] | several | - | BOW06_RS08770 [WP_043116141_1] | -
Salmochelin S4 Fe III transport via ABC system periplasm | ATP [cytosol] + H2O [cytosol] + Salmochelin-S4-Fe-III [periplasm] -> ADP [cytosol] + H+ [cytosol] + Phosphate [cytosol] + Salmochelin-S4-Fe-III [cytosol] | several | - | - | -
Salmochelin S4 Fe III reduction Fe III unloading | Reduced riboflavin + 2 Salmochelin-S4-Fe-III -> 2 Fe2+ + 2 H+ + Riboflavin + 2 Salmochelin-S4 | cytosol | - | - | -
Salmochelin S4 transport secretion periplasm | H+ [periplasm] + Salmochelin-S4 [periplasm] -> H+ [cytosol] + Salmochelin-S4 [extracellular space] | several | - | - | -
Sulfate transport in via proton symport (periplasm to cytoplasm) | H+ [periplasm] + Sulfate [periplasm] -> H+ [cytosol] + Sulfate [cytosol] | several | - | - | -
Thiosulfate transport via ABC system (periplasm) | ATP [cytosol] + H2O [cytosol] + Thiosulfate [periplasm] -> ADP [cytosol] + H+ [cytosol] + Phosphate [cytosol] + Thiosulfate [cytosol] | several | 3.6.3.25 | - | -
Cadmium (Cd+2) transport out via proton antiport (periplasm) | Cadmium [cytosol] + H+ [periplasm] -> H+ [cytosol] + Cadmium [periplasm] | several | - | BOW06_RS08770 [WP_043116141_1] | -
Cadmium (+2) transport in via permease (no H+) | Cadmium [periplasm] -> Cadmium [cytosol] | several | - | WP_080749021.1 | -
Cobalt (Co+2) transport out via proton antiport (periplasm) | Co2+ [cytosol] + H+ [periplasm] -> H+ [cytosol] + Co2+ [periplasm] | several | - | BOW06_RS08770 [WP_043116141_1] | -
Cobalt transport in via permease (no H+) | Co2+ [periplasm] -> Co2+ [cytosol] | several | - | WP_080749021.1 | -
Potassium transport in via proton symport (periplasm) | H+ [periplasm] + Potassium [periplasm] -> H+ [cytosol] + Potassium [cytosol] | several | - | WP_043115133.1 or trkA [WP_043118148_1] or (trkA [WP_043118148_1] and BOW06_RS01330 [WP_043118150_1]) | -
Potassium transport out via proton antiport (periplasm) | Potassium [cytosol] + H+ [periplasm] -> H+ [cytosol] + Potassium [periplasm] | several | - | WP_043118349.1 or BOW06_RS07175 [WP_043118639_1] | -
Manganese (Mn+2) transport out via proton antiport (periplasm) | Mn2+ [cytosol] + H+ [periplasm] -> H+ [cytosol] + Mn2+ [periplasm] | several | - | BOW06_RS08770 [WP_043116141_1] | -
Manganese transport in via permease (no H+) | Mn2+ [periplasm] -> Mn2+ [cytosol] | several | - | WP_080749021.1 | -
Zinc (Zn+2) transport out via proton antiport (periplasm) | Zinc [cytosol] + H+ [periplasm] -> H+ [cytosol] + Zinc [periplasm] | several | - | BOW06_RS08770 [WP_043116141_1] | -
Zinc transport in via permease (no H+) | Zinc [periplasm] -> Zinc [cytosol] | several | - | WP_080749021.1 | -
Zinc (Zn+2) transport via ABC system (periplasm) | ATP [cytosol] + H2O [cytosol] + Zinc [periplasm] -> ADP [cytosol] + H+ [cytosol] + Phosphate [cytosol] + Zinc [cytosol] | several | 3.6.3.5 | BOW06_RS11590 [WP_043117411_1] and BOW06_RS11595 [WP_043117413_1] and WP_078461673.1 | -